Organism: Oryza barthii
Source: PlantRegMap (part 1 of 2)
Method: promoter scan with the factor's binding motif, no further support

Genes with the motif in their promoter (2607):
badh1, EIF6, EPlOBAG00000000022, EPlOBAG00000000038, EPlOBAG00000000049, EPlOBAG00000000056, EPlOBAG00000000063, EPlOBAG00000000064, EPlOBAG00000000067, EPlOBAG00000000112, EPlOBAG00000000117, EPlOBAG00000000126, EPlOBAG00000000129, EPlOBAG00000000155, EPlOBAG00000000199, EPlOBAG00000000241, EPlOBAG00000000318, EPlOBAG00000000321, EPlOBAG00000000374, EPlOBAG00000000409, EPlOBAG00000000453, EPlOBAG00000000529, EPlOBAG00000000566, EPlOBAG00000000572, EPlOBAG00000000590,
EPlOBAG00000000618, EPlOBAG00000000623, EPlOBAG00000000669, EPlOBAG00000000670, EPlOBAG00000000683, EPlOBAG00000000696, EPlOBAG00000000719, EPlOBAG00000000759, EPlOBAG00000000772, EPlOBAG00000000784, EPlOBAG00000000789, EPlOBAG00000000936, EPlOBAG00000000943, EPlOBAG00000000946, EPlOBAG00000000947, EPlOBAG00000000949, EPlOBAG00000000968, EPlOBAG00000000970, EPlOBAG00000000974, EPlOBAG00000000978, EPlOBAG00000000980, EPlOBAG00000000983, EPlOBAG00000000991, EPlOBAG00000000992, EPlOBAG00000000998,
EPlOBAG00000000999, EPlOBAG00000001000, EPlOBAG00000001001, EPlOBAG00000001006, EPlOBAG00000001008, EPlOBAG00000001013, EPlOBAG00000001018, EPlOBAG00000001023, EPlOBAG00000001029, EPlOBAG00000001038, EPlOBAG00000001039, EPlOBAG00000001044, EPlOBAG00000001052, EPlOBAG00000001056, EPlOBAG00000001062, EPlOBAG00000001074, EPlOBAG00000001087, EPlOBAG00000001091, EPlOBAG00000001096, EPlOBAG00000001097, EPlOBAG00000001098, EPlOBAG00000001101, EPlOBAG00000001102, EPlOBAG00000001104, EPlOBAG00000001106,
EPlOBAG00000001111, EPlOBAG00000001118, EPlOBAG00000001119, EPlOBAG00000001125, EPlOBAG00000001130, EPlOBAG00000001134, EPlOBAG00000001138, EPlOBAG00000001143, EPlOBAG00000001148, EPlOBAG00000001157, EPlOBAG00000001169, EPlOBAG00000001172, EPlOBAG00000001173, EPlOBAG00000001175, EPlOBAG00000001179, EPlOBAG00000001182, EPlOBAG00000001183, EPlOBAG00000001186, EPlOBAG00000001187, EPlOBAG00000001189, EPlOBAG00000001193, EPlOBAG00000001195, EPlOBAG00000001199, EPlOBAG00000001208, EPlOBAG00000001213,
EPlOBAG00000001215, EPlOBAG00000001217, EPlOBAG00000001219, EPlOBAG00000001223, EPlOBAG00000001224, EPlOBAG00000001227, EPlOBAG00000001247, EPlOBAG00000001250, EPlOBAG00000001255, EPlOBAG00000001270, EPlOBAG00000001274, EPlOBAG00000001277, EPlOBAG00000001345, EPlOBAG00000001357, EPlOBAG00000001362, EPlOBAG00000001390, EPlOBAG00000001396, EPlOBAG00000001416, EPlOBAG00000001417, EPlOBAG00000001426, EPlOBAG00000001430, EPlOBAG00000001433, EPlOBAG00000001456, EPlOBAG00000001457, EPlOBAG00000001459,
EPlOBAG00000001463, EPlOBAG00000001492, EPlOBAG00000001515, EPlOBAG00000001517, EPlOBAG00000001522, EPlOBAG00000001534, EPlOBAG00000001535, EPlOBAG00000001591, EPlOBAG00000001867, EPlOBAG00000001930, EPlOBAG00000001940, EPlOBAG00000001950, EPlOBAG00000001951, EPlOBAG00000001953, EPlOBAG00000001975, EPlOBAG00000001976, EPlOBAG00000001979, EPlOBAG00000001992, EPlOBAG00000002083, EPlOBAG00000002088, EPlOBAG00000002090, EPlOBAG00000002102, EPlOBAG00000002128, EPlOBAG00000002133, EPlOBAG00000002134,
EPlOBAG00000002142, EPlOBAG00000002157, EPlOBAG00000002163, EPlOBAG00000002197, EPlOBAG00000002254, EPlOBAG00000002261, EPlOBAG00000002273, EPlOBAG00000002274, EPlOBAG00000002281, EPlOBAG00000002301, EPlOBAG00000002305, EPlOBAG00000002328, EPlOBAG00000002333, EPlOBAG00000002342, EPlOBAG00000002346, EPlOBAG00000002357, EPlOBAG00000002370, EPlOBAG00000002372, EPlOBAG00000002378, EPlOBAG00000002395, EPlOBAG00000002397, EPlOBAG00000002411, EPlOBAG00000002432, EPlOBAG00000002437, EPlOBAG00000002452,
EPlOBAG00000002461, EPlOBAG00000002467, EPlOBAG00000002473, EPlOBAG00000002484, EPlOBAG00000002498, EPlOBAG00000002506, EPlOBAG00000002515, EPlOBAG00000002516, EPlOBAG00000002532, EPlOBAG00000002533, EPlOBAG00000002535, EPlOBAG00000002548, EPlOBAG00000002559, EPlOBAG00000002560, EPlOBAG00000002578, EPlOBAG00000002591, EPlOBAG00000002599, EPlOBAG00000002603, EPlOBAG00000002608, EPlOBAG00000002611, EPlOBAG00000002613, EPlOBAG00000002615, EPlOBAG00000002626, EPlOBAG00000002653, EPlOBAG00000002662,
EPlOBAG00000002703, EPlOBAG00000002705, EPlOBAG00000002706, EPlOBAG00000002716, EPlOBAG00000002732, EPlOBAG00000002734, EPlOBAG00000002746, EPlOBAG00000002747, EPlOBAG00000002755, EPlOBAG00000002759, EPlOBAG00000002764, EPlOBAG00000002780, EPlOBAG00000002784, EPlOBAG00000002787, EPlOBAG00000002803, MED10, MED6, MLO, NBP35, OBART01G00110, OBART01G00220, OBART01G00450, OBART01G00540, OBART01G00600, OBART01G00810,
OBART01G00830, OBART01G00980, OBART01G01720, OBART01G01870, OBART01G02070, OBART01G02150, OBART01G02200, OBART01G02340, OBART01G02520, OBART01G02710, OBART01G03030, OBART01G03110, OBART01G03130, OBART01G03340, OBART01G03360, OBART01G03530, OBART01G03560, OBART01G03630, OBART01G03650, OBART01G03670, OBART01G03690, OBART01G03920, OBART01G04230, OBART01G04370, OBART01G04500,
OBART01G04720, OBART01G04870, OBART01G05090, OBART01G05170, OBART01G05200, OBART01G05390, OBART01G05560, OBART01G05740, OBART01G05790, OBART01G06100, OBART01G06240, OBART01G06250, OBART01G06330, OBART01G06360, OBART01G06370, OBART01G06460, OBART01G06650, OBART01G06680, OBART01G06870, OBART01G06980, OBART01G07060, OBART01G07070, OBART01G07280, OBART01G07290, OBART01G07490,
OBART01G07700, OBART01G08090, OBART01G08100, OBART01G08110, OBART01G08170, OBART01G08250, OBART01G08390, OBART01G08580, OBART01G08700, OBART01G08710, OBART01G08740, OBART01G08750, OBART01G08780, OBART01G08790, OBART01G08830, OBART01G08850, OBART01G08860, OBART01G08890, OBART01G09100, OBART01G09290, OBART01G09720, OBART01G09750, OBART01G09800, OBART01G10180, OBART01G10280,
OBART01G10400, OBART01G10410, OBART01G10420, OBART01G10680, OBART01G10750, OBART01G10830, OBART01G10930, OBART01G10960, OBART01G11540, OBART01G11640, OBART01G12260, OBART01G12280, OBART01G12550, OBART01G12600, OBART01G12700, OBART01G12720, OBART01G12800, OBART01G12840, OBART01G13140, OBART01G13340, OBART01G13470, OBART01G13590, OBART01G13660, OBART01G14070, OBART01G14380,
OBART01G14620, OBART01G14770, OBART01G14810, OBART01G14860, OBART01G14930, OBART01G15030, OBART01G15390, OBART01G15420, OBART01G15550, OBART01G15870, OBART01G15940, OBART01G16360, OBART01G16530, OBART01G16610, OBART01G16650, OBART01G16680, OBART01G16720, OBART01G17440, OBART01G17480, OBART01G17500, OBART01G17860, OBART01G18050, OBART01G18200, OBART01G18410, OBART01G18450,
OBART01G18520, OBART01G18590, OBART01G19260, OBART01G19390, OBART01G19480, OBART01G19610, OBART01G19660, OBART01G19670, OBART01G19750, OBART01G19860, OBART01G20480, OBART01G20630, OBART01G20680, OBART01G20890, OBART01G20950, OBART01G21000, OBART01G21120, OBART01G21200, OBART01G21280, OBART01G21320, OBART01G21390, OBART01G21450, OBART01G21530, OBART01G21610, OBART01G21840,
OBART01G21880, OBART01G21920, OBART01G21930, OBART01G22020, OBART01G22410, OBART01G22460, OBART01G22520, OBART01G22600, OBART01G22850, OBART01G22940, OBART01G22960, OBART01G23090, OBART01G23140, OBART01G23510, OBART01G23820, OBART01G24170, OBART01G24550, OBART01G24640, OBART01G24920, OBART01G24930, OBART01G25210, OBART01G25330, OBART01G25420, OBART01G25470, OBART01G25520,
OBART01G25560, OBART01G25790, OBART01G25840, OBART01G25900, OBART01G26280, OBART01G26480, OBART01G26580, OBART01G26750, OBART01G26760, OBART01G27430, OBART01G27520, OBART01G27610, OBART01G27730, OBART01G28130, OBART01G28290, OBART01G28430, OBART01G28600, OBART01G28820, OBART01G28940, OBART01G29140, OBART01G29230, OBART01G29310, OBART01G30090, OBART01G30110, OBART01G30120,
OBART01G30150, OBART01G30240, OBART01G30550, OBART01G30610, OBART01G30810, OBART01G30820, OBART01G30960, OBART01G31340, OBART01G31350, OBART01G31450, OBART01G31770, OBART01G31830, OBART01G32580, OBART01G32640, OBART01G32670, OBART01G32750, OBART01G32820, OBART01G32840, OBART01G32850, OBART01G32860, OBART01G32890, OBART01G32900, OBART01G32970, OBART01G33130, OBART01G33300,
OBART01G33680, OBART01G33810, OBART01G34080, OBART01G34230, OBART01G34350, OBART01G34440, OBART01G34480, OBART01G34520, OBART01G34610, OBART01G34690, OBART01G34730, OBART01G34880, OBART01G35030, OBART01G35710, OBART01G35880, OBART01G36010, OBART01G36290, OBART01G36540, OBART01G36780, OBART01G36910, OBART01G37120, OBART01G37370, OBART01G37380, OBART01G37400, OBART01G37540,
OBART01G37560, OBART01G37830, OBART01G37970, OBART01G38140, OBART01G38150, OBART01G38180, OBART01G38430, OBART01G38510, OBART01G38570, OBART01G38630, OBART01G39060, OBART01G39580, OBART01G39710, OBART01G39740, OBART01G39830, OBART01G39840, OBART01G39960, OBART01G40000, OBART01G40060, OBART01G40140, OBART01G40440, OBART01G40480, OBART01G40510, OBART01G40530, OBART01G40540,
OBART01G40690, OBART01G41090, OBART01G41640, OBART01G41680, OBART01G41730, OBART01G41800, OBART01G41820, OBART01G42090, OBART01G42190, OBART01G42200, OBART01G42210, OBART01G42300, OBART01G42320, OBART01G42370, OBART01G42580, OBART01G42600, OBART01G42620, OBART01G42700, OBART01G42800, OBART01G42860, OBART01G42870, OBART01G42940, OBART01G43050, OBART01G43060, OBART01G43080,
OBART01G43990, OBART01G44020, OBART01G44300, OBART01G44310, OBART01G44360, OBART01G44490, OBART01G44500, OBART01G44650, OBART01G44700, OBART01G44740, OBART01G44760, OBART01G44980, OBART01G45010, OBART01G45270, OBART01G45370, OBART01G45430, OBART01G45630, OBART01G45880, OBART02G00170, OBART02G00410, OBART02G00420, OBART02G00710, OBART02G00720, OBART02G00990, OBART02G01200,
OBART02G01220, OBART02G01310, OBART02G01340, OBART02G01370, OBART02G01540, OBART02G01660, OBART02G01810, OBART02G01970, OBART02G02100, OBART02G02130, OBART02G02200, OBART02G02390, OBART02G02450, OBART02G02620, OBART02G02790, OBART02G02820, OBART02G02900, OBART02G03100, OBART02G03210, OBART02G03450, OBART02G03680, OBART02G03760, OBART02G03770, OBART02G03820, OBART02G03880,
OBART02G04150, OBART02G04480, OBART02G04950, OBART02G05010, OBART02G05070, OBART02G05160, OBART02G05190, OBART02G05210, OBART02G05230, OBART02G05460, OBART02G05510, OBART02G05570, OBART02G05750, OBART02G06030, OBART02G06230, OBART02G06300, OBART02G06340, OBART02G06720, OBART02G06830, OBART02G06990, OBART02G07070, OBART02G07090, OBART02G07220, OBART02G07380, OBART02G07450,
OBART02G07590, OBART02G07610, OBART02G07650, OBART02G07800, OBART02G07880, OBART02G07930, OBART02G08050, OBART02G08430, OBART02G08510, OBART02G08540, OBART02G08570, OBART02G08650, OBART02G08690, OBART02G08720, OBART02G08810, OBART02G08850, OBART02G08860, OBART02G08980, OBART02G09080, OBART02G09370, OBART02G09410, OBART02G09490, OBART02G09580, OBART02G09590, OBART02G09850,
OBART02G10020, OBART02G10240, OBART02G10310, OBART02G10340, OBART02G10370, OBART02G10440, OBART02G10950, OBART02G11010, OBART02G11150, OBART02G11220, OBART02G11530, OBART02G11680, OBART02G11840, OBART02G12320, OBART02G12360, OBART02G12410, OBART02G12440, OBART02G12550, OBART02G12660, OBART02G12800, OBART02G12870, OBART02G13020, OBART02G13070, OBART02G13170, OBART02G13320,
OBART02G13390, OBART02G13490, OBART02G13500, OBART02G13560, OBART02G13600, OBART02G13750, OBART02G14110, OBART02G14360, OBART02G14480, OBART02G14700, OBART02G14830, OBART02G15420, OBART02G15530, OBART02G15650, OBART02G15710, OBART02G15770, OBART02G16030, OBART02G16160, OBART02G16280, OBART02G16610, OBART02G16660, OBART02G16890, OBART02G16910, OBART02G17080, OBART02G17190,
OBART02G17200, OBART02G17640, OBART02G17720, OBART02G18310, OBART02G18460, OBART02G18480, OBART02G18710, OBART02G18890, OBART02G19180, OBART02G19610, OBART02G19680, OBART02G19860, OBART02G20340, OBART02G20600, OBART02G20700, OBART02G20830, OBART02G21080, OBART02G21240, OBART02G22010, OBART02G22200, OBART02G22260, OBART02G22280, OBART02G22650, OBART02G22790, OBART02G23010,
OBART02G23070, OBART02G23150, OBART02G23300, OBART02G23340, OBART02G23510, OBART02G23770, OBART02G23830, OBART02G23910, OBART02G23940, OBART02G24260, OBART02G24730, OBART02G24880, OBART02G25030, OBART02G25180, OBART02G25330, OBART02G25600, OBART02G25910, OBART02G26360, OBART02G26420, OBART02G26620, OBART02G26660, OBART02G26790, OBART02G26880, OBART02G27140, OBART02G27220,
OBART02G27780, OBART02G28240, OBART02G28600, OBART02G28850, OBART02G28910, OBART02G29020, OBART02G29320, OBART02G29430, OBART02G29470, OBART02G29520, OBART02G29590, OBART02G29770, OBART02G30090, OBART02G30160, OBART02G30300, OBART02G30340, OBART02G30410, OBART02G30490, OBART02G30650, OBART02G30660, OBART02G30750, OBART02G31290, OBART02G31340, OBART02G31380, OBART02G31450,
OBART02G31900, OBART02G31940, OBART02G32000, OBART02G32140, OBART02G32350, OBART02G32370, OBART02G32400, OBART02G32440, OBART02G32480, OBART02G32530, OBART02G33760, OBART02G33940, OBART02G34510, OBART02G34570, OBART02G34630, OBART02G34830, OBART02G35090, OBART02G35160, OBART02G35370, OBART02G35380, OBART02G35420, OBART02G35440, OBART02G35510, OBART02G35530, OBART02G35570,
OBART02G35580, OBART02G35680, OBART02G35760, OBART02G35850, OBART02G35910, OBART02G36120, OBART02G36240, OBART02G36330, OBART02G36520, OBART02G36930, OBART02G37130, OBART02G37470, OBART02G37650, OBART02G37680, OBART02G37790, OBART02G38030, OBART02G38140, OBART02G38490, OBART02G38500, OBART02G38530, OBART03G00040, OBART03G00140, OBART03G00410, OBART03G00420, OBART03G00560,
OBART03G00670, OBART03G00680, OBART03G01060, OBART03G01360, OBART03G01510, OBART03G01530, OBART03G01620, OBART03G02000, OBART03G02090, OBART03G02610, OBART03G03300, OBART03G03380, OBART03G03580, OBART03G03880, OBART03G03940, OBART03G03950, OBART03G04130, OBART03G04360, OBART03G04560, OBART03G04960, OBART03G05080, OBART03G05240, OBART03G05260, OBART03G05300, OBART03G05360,
OBART03G05380, OBART03G05680, OBART03G05690, OBART03G05920, OBART03G06030, OBART03G06170, OBART03G06220, OBART03G06550, OBART03G06570, OBART03G06730, OBART03G07250, OBART03G07340, OBART03G07410, OBART03G07610, OBART03G07630, OBART03G07740, OBART03G07770, OBART03G07860, OBART03G07880, OBART03G08030, OBART03G08040, OBART03G08070, OBART03G08360, OBART03G08410, OBART03G08530,
OBART03G08550, OBART03G08570, OBART03G08670, OBART03G08870, OBART03G08950, OBART03G09030, OBART03G09050, OBART03G09130, OBART03G09360, OBART03G09850, OBART03G09860, OBART03G10020, OBART03G10090, OBART03G10170, OBART03G10410, OBART03G10460, OBART03G10840, OBART03G11500, OBART03G11590, OBART03G11680, OBART03G11690, OBART03G12040, OBART03G12090, OBART03G12290, OBART03G12440,
OBART03G12460, OBART03G12630, OBART03G12640, OBART03G12670, OBART03G12750, OBART03G12800, OBART03G13290, OBART03G13610, OBART03G13710, OBART03G13760, OBART03G14480, OBART03G14560, OBART03G14640, OBART03G14840, OBART03G14860, OBART03G14870, OBART03G15030, OBART03G15210, OBART03G15510, OBART03G15640, OBART03G15980, OBART03G16330, OBART03G16400, OBART03G16520, OBART03G16880,
OBART03G16950, OBART03G17020, OBART03G17090, OBART03G17300, OBART03G17380, OBART03G17400, OBART03G17450, OBART03G17480, OBART03G17590, OBART03G17690, OBART03G17900, OBART03G18000, OBART03G18020, OBART03G18180, OBART03G18300, OBART03G18360, OBART03G18420, OBART03G18900, OBART03G19050, OBART03G19260, OBART03G19270, OBART03G19340, OBART03G19680, OBART03G19750, OBART03G19820,
OBART03G19840, OBART03G20140, OBART03G20190, OBART03G20540, OBART03G20680, OBART03G20760, OBART03G20770, OBART03G20820, OBART03G20870, OBART03G20880, OBART03G20890, OBART03G21650, OBART03G21840, OBART03G22120, OBART03G22290, OBART03G22330, OBART03G22440, OBART03G22610, OBART03G22720, OBART03G22770, OBART03G22840, OBART03G23030, OBART03G23240, OBART03G23310, OBART03G23650,
OBART03G23960, OBART03G24640, OBART03G24880, OBART03G25260, OBART03G25800, OBART03G26080, OBART03G26140, OBART03G26560, OBART03G26590, OBART03G26630, OBART03G26650, OBART03G26680, OBART03G26730, OBART03G26750, OBART03G26770, OBART03G26850, OBART03G26920, OBART03G27130, OBART03G27220, OBART03G27610, OBART03G27640, OBART03G27760, OBART03G27770, OBART03G28290, OBART03G28560,
OBART03G28660, OBART03G28670, OBART03G28690, OBART03G28740, OBART03G28940, OBART03G29190, OBART03G29200, OBART03G29230, OBART03G29410, OBART03G29460, OBART03G29760, OBART03G30010, OBART03G30080, OBART03G30130, OBART03G30140, OBART03G30250, OBART03G30620, OBART03G30670, OBART03G30860, OBART03G30870, OBART03G31220, OBART03G31240, OBART03G31360, OBART03G31500, OBART03G32000,
OBART03G32100, OBART03G32140, OBART03G32150, OBART03G32300, OBART03G32320, OBART03G32390, OBART03G33010, OBART03G33340, OBART03G33520, OBART03G33560, OBART03G33630, OBART03G33820, OBART03G33870, OBART03G33930, OBART03G33980, OBART03G33990, OBART03G34040, OBART03G34120, OBART03G34270, OBART03G34320, OBART03G34650, OBART03G34830, OBART03G35100, OBART03G35110, OBART03G35410,
OBART03G35420, OBART03G35480, OBART03G35890, OBART03G35900, OBART03G35940, OBART03G35980, OBART03G36070, OBART03G36100, OBART03G36180, OBART03G36220, OBART03G36630, OBART03G36680, OBART03G36900, OBART03G37320, OBART03G37670, OBART03G37830, OBART03G37870, OBART03G37970, OBART03G38010, OBART03G38050, OBART03G38070, OBART03G38080, OBART03G38260, OBART03G38330, OBART03G38410,
OBART03G38560, OBART03G39270, OBART03G39310, OBART03G39320, OBART03G39430, OBART03G39480, OBART03G39490, OBART03G39560, OBART03G39760, OBART03G39830, OBART03G40730, OBART03G40750, OBART03G41250, OBART03G41260, OBART03G41270, OBART03G41460, OBART03G41730, OBART03G41800, OBART03G41830, OBART03G41920, OBART04G00130, OBART04G00400, OBART04G00430, OBART04G00460, OBART04G00500,
OBART04G00520, OBART04G00720, OBART04G00750, OBART04G00980, OBART04G01210, OBART04G01270, OBART04G01290, OBART04G01320, OBART04G01540, OBART04G01650, OBART04G01720, OBART04G01880, OBART04G02500, OBART04G02540, OBART04G02640, OBART04G02750, OBART04G02970, OBART04G03010, OBART04G03380, OBART04G03470, OBART04G03580, OBART04G03860, OBART04G04000, OBART04G04190, OBART04G04240,
OBART04G04390, OBART04G04400, OBART04G04640, OBART04G04790, OBART04G04800, OBART04G04880, OBART04G04990, OBART04G05210, OBART04G05290, OBART04G05580, OBART04G05700, OBART04G05940, OBART04G05980, OBART04G06020, OBART04G06260, OBART04G06350, OBART04G06450, OBART04G06610, OBART04G06730, OBART04G06910, OBART04G07120, OBART04G07200, OBART04G07250, OBART04G07310, OBART04G07360,
OBART04G07490, OBART04G07530, OBART04G07540, OBART04G07580, OBART04G07720, OBART04G07790, OBART04G07870, OBART04G07970, OBART04G08310, OBART04G08440, OBART04G08460, OBART04G08490, OBART04G08580, OBART04G08610, OBART04G08730, OBART04G08840, OBART04G08870, OBART04G09490, OBART04G09510, OBART04G09580, OBART04G09660, OBART04G09710, OBART04G09720, OBART04G09770, OBART04G09920,
OBART04G09950, OBART04G10080, OBART04G10090, OBART04G10250, OBART04G10590, OBART04G10960, OBART04G11070, OBART04G11200, OBART04G11230, OBART04G11360, OBART04G11400, OBART04G11570, OBART04G11980, OBART04G12240, OBART04G12310, OBART04G13020, OBART04G13410, OBART04G13460, OBART04G13480, OBART04G13510, OBART04G13640, OBART04G13680, OBART04G13710, OBART04G13740, OBART04G13780,
OBART04G13820, OBART04G13900, OBART04G14050, OBART04G14100, OBART04G14420, OBART04G14460, OBART04G14580, OBART04G14670, OBART04G14980, OBART04G15200, OBART04G15370, OBART04G15400, OBART04G15590, OBART04G15760, OBART04G15930, OBART04G16340, OBART04G16480, OBART04G16510, OBART04G16720, OBART04G16820, OBART04G16990, OBART04G17080, OBART04G17100, OBART04G17380, OBART04G17550,
OBART04G17690, OBART04G17720, OBART04G17920, OBART04G17980, OBART04G18090, OBART04G18160, OBART04G18490, OBART04G18750, OBART04G18860, OBART04G19040, OBART04G19280, OBART04G19370, OBART04G19520, OBART04G19830, OBART04G20220, OBART04G20330, OBART04G20410, OBART04G20460, OBART04G20650, OBART04G20820, OBART04G20990, OBART04G21050, OBART04G21070, OBART04G21270, OBART04G21280,
OBART04G21320, OBART04G21480, OBART04G21750, OBART04G22070, OBART04G22090, OBART04G22290, OBART04G22400, OBART04G22500, OBART04G22580, OBART04G22670, OBART04G22990, OBART04G23140, OBART04G23480, OBART04G23650, OBART04G23940, OBART04G24010, OBART04G24090, OBART04G24290, OBART04G24710, OBART04G25200, OBART04G25300, OBART04G25360, OBART04G25640, OBART04G26110, OBART04G26120,
OBART04G26490, OBART04G26560, OBART04G26640, OBART04G27110, OBART04G27120, OBART04G27450, OBART04G27540, OBART04G27560, OBART04G27860, OBART04G27870, OBART04G28030, OBART04G28310, OBART04G28360, OBART04G28730, OBART04G28820, OBART04G28880, OBART04G28940, OBART04G29070, OBART04G29150, OBART04G29470, OBART04G29570, OBART04G29580, OBART04G29780, OBART04G30030, OBART04G30160

Regulon: OBART02G30900 targets
